Alzheimer disease - Ictidomys tridecemlineatus (thirteen-lined ground squirrel)
KEGG pathway iti05010
Organism: Ictidomys tridecemlineatus (thirteen-lined ground squirrel) (Eukaryotes > Animals > Mammals > Rodents)
The steps and any description are KEGG's general ones. This genome's genes are matched to them by orthology.
Class: Human Diseases > Neurodegenerative disease

Alzheimer disease (AD) is a chronic disorder that slowly destroys neurons and causes serious cognitive disability. AD is associated with senile plaques and neurofibrillary tangles (NFTs). Amyloid-beta (Abeta), a major component of senile plaques, has various pathological effects on cell and organelle function. To date genetic studies have revealed four genes that may be linked to autosomal dominant or familial early onset AD (FAD). These four genes include: amyloid precursor protein (APP), presenilin 1 (PS1), presenilin 2 (PS2) and apolipoprotein E (ApoE). All mutations associated with APP and PS proteins can lead to an increase in the production of Abeta peptides, specfically the more amyloidogenic form, Abeta42. It was proposed that Abeta form Ca2+ permeable pores and bind to and modulate multiple synaptic proteins, including NMDAR, mGluR5 and VGCC, leading to the overfilling of neurons with calcium ions. Consequently, cellular Ca2+ disruptions will lead to neuronal apoptosis, autophagy deficits, mitochondrial abnormality, defective neurotransmission, impaired synaptic plasticity and neurodegeneration in AD. FAD-linked PS1 mutation downregulates the unfolded protein response and leads to vulnerability to ER stress.

Interactions and regulation (reference wiring, genes placed by orthology)
App binds Nae1 and Apbb1.
App inhibits Gapdh/101965577 [GAPDH].
Mapt inhibits ND1 group (ND1, ND2, ND3, ND4, ND4L, ND5, ND6, Ndufv1, Ndufv2, Ndufv3, Ndufa1, Ndufa2, Ndufa3, Coxfa4l2, Coxfa4, Ndufa5, Ndufa6, Ndufa7, Ndufa8, Ndufa9, Ndufa10, Ndufab1, Ndufa11, Ndufa12, Ndufa13, Ndufb1, Ndufb2, Ndufb3, Ndufb4, Ndufb5, Ndufb6, Ndufb7, Ndufb8, Ndufb9, Ndufb10, Ndufb11, Ndufs1, Ndufs2, Ndufs3, Ndufs4, Ndufs5, Ndufs6, Ndufs7, Ndufs8, Ndufc1, Ndufc2, 101977537 [NDUFA2], 101977816 [NDUFA2], 101957376 [NDUFA4], 101975601 [NDUFB4]).
Manganese(2+) inhibits Sdha group (Sdha, Sdhb, Sdhc, Sdhd, 101962362 [SDHD], 101977359 [SDHD]).
Rtn3/Rtn4 inhibits Bace1/Bace2.
Hg inhibits Mme.
The complex of Apoe + Lpl activates Lrp1.
Amyloid beta protein 40/Amyloid beta protein 42 activates Ppid.
Amyloid beta protein 40/Amyloid beta protein 42 inhibits COX3 group (COX3, COX1, COX2, Cox4i2, Cox4i1, Cox5a, Cox5b, Cox6a1, Cox6a2, Cox6c, Cox7a2l, Cox7a1, Cox7a2, Cox7b, Cox7b2, Cox7c, Cox8a, 101972214 [COX6B], 101963489 [COX6C], 101957551 [COX7B], 101968917 [COX7B], 120889201 [COX7B], 101958081 [COX8]) and Hsd17b10.
Ppid activates Vdac1 group (Vdac1, Vdac2, Vdac3, Slc25a5, Slc25a6, Slc25a31, Slc25a4, Ppif).
101955750 [CYC] group (101955750 [CYC], 101956388 [CYC], 101957481 [CYC], 101972402 [CYC], 101973277 [CYC], 101974249 [CYC], 101976326 [CYC], 101978532 [CYC], 106144614 [CYC]) activates Casp9.
Casp9 activates Casp3/101967214 [CASP3].
Apaf1 activates Casp9.
Amyloid beta protein 40/Amyloid beta protein 42 activates Fas/Tnfrsf1a, Chrm1 group (Chrm1, Chrm5, Chrm3, Grm5), Ager, Grin1 group (Grin1, Grin2a, Grin2b, Grin2c, Grin2d), Cacna1c group (Cacna1c, Cacna1d, Cacna1f, Cacna1s) and Chrna7.
Amyloid beta protein 40/Amyloid beta protein 42 indirectly activates Dkk4/Dkk1/Dkk2.
Chrm1 group activates 101971998 [GNAQ].
101971998 [GNAQ] activates Plcb1 group (Plcb1, Plcb2, Plcb3, Plcb4).
Plcb1 group activates D-myo-Inositol 1,4,5-trisphosphate.
D-myo-Inositol 1,4,5-trisphosphate activates Itpr1/Itpr2/Itpr3.
Fas/Tnfrsf1a activates Fadd.
Fadd activates Casp8.
Casp8 activates Bid and Casp3/101967214 [CASP3].
Dkk4/Dkk1/Dkk2 inhibits Wnt1 group (Wnt1, Wnt2b, Wnt2, Wnt3a, Wnt3, Wnt4, Wnt5b, Wnt5a, Wnt6, Wnt7b, Wnt7a, Wnt8a, Wnt8b, Wnt9a, Wnt9b, Wnt10a, Wnt10b, Wnt11, Wnt16).
Wnt1 group activates the complex of Lrp6/Lrp5 + Fzd1 group (Fzd1, Fzd7, Fzd2, Fzd3, Fzd4, Fzd8, Fzd5, Fzd6, Fzd9, Fzd10).
The complex of Lrp6/Lrp5 + Fzd1 group activates Dvl3/Dvl2/Dvl1.
Dvl3/Dvl2/Dvl1 inhibits Gsk3b.
Gsk3b activates Mapt by phosphorylation.
Gsk3b inhibits Ctnnb1 by phosphorylation.
Mapt inhibits Tuba8 group (Tuba8, Tuba4a, Tuba1c, Tubal3, 101968254 [TUBA], 101970177 [TUBA], 101972766 [TUBA], 101973055 [TUBA], 101975061 [TUBA], 120887441 [TUBA]) and Tubb4b/101962295 [TUBB].
Ager activates Nox1/Cybb/Nox4 and Hras/Kras/Nras.
Hras/Kras/Nras activates Araf/Braf/Raf1.
Araf/Braf/Raf1 activates Map2k1/Map2k2 by phosphorylation.
Map2k1/Map2k2 activates Mapk3/Mapk1 by phosphorylation.
Nox1/Cybb/Nox4 activates Superoxide.
Superoxide activates Rela/Nfkb1.
Rela/Nfkb1 induces expression of Nos2, Ptgs2/101968980 [PTGS2], Tnf, Il6, Il1a/Il1b and Csf1.
Calcium cation activates Ppp3cb group (Ppp3cb, Ppp3ca, Ppp3cc, Ppp3r1, Ppp3r2), Nos1, Capn1/Capn2 and Calm1 group (Calm1, Calml6, Calm2, Calml4, Calml5, Calm3, 101975217 [CALM], 101976513 [CALM]).
Calcium cation indirectly activates Mapk3/Mapk1.
Mapk3/Mapk1 activates Casp3/101967214 [CASP3].
Calm1 group activates Ppp3cb group.
Ppp3cb group activates Bad by dephosphorylation.
Ppp3cb group activates Gsk3b.
Gsk3b activates Araf/Braf/Raf1 and Map2k1/Map2k2 by phosphorylation.
Nos1 activates Nitric oxide.
Capn1/Capn2 activates Cdk5r1.
Psen1/Psen2 activates Ryr3 and Itpr1/Itpr2/Itpr3.
Psen1/Psen2 inhibits Eif2ak3 and Ern1.
Eif2ak3 activates Eif2s1.
Eif2s1 activates Atf4/101958119 [ATF4].
Atf4/101958119 [ATF4] induces expression of Ddit3.
Ern1 activates Xbp1.
Ern1 binds Traf2.
Traf2 activates Map3k5.
Map3k5 activates Map2k7 by phosphorylation.
Map2k7 activates Mapk8/Mapk10/Mapk9 by phosphorylation.
Amyloid beta protein 40/Amyloid beta protein 42 inhibits the complex of Psma6 group (Psma6, Psma2, Psma4, Psma7, Psma8, Psma5, Psma1, Psma3, Psmb6, Psmb7, Psmb3, Psmb2, Psmb5, Psmb1, Psmb4, 101964078 [PSMA6], 101974062 [PSMB6]) + Psmc2 group (Psmc2, Psmc1, Psmc4, Psmc6, Psmc3, Psmc5, Psmd2, Psmd1, Psmd3, Psmd9, Psmd12, Psmd11, Psmd6, Psmd7, Psmd13, Psmd4, Psmd14, Psmd8, Adrm1, Sem1, 101966464 [PSMD8]).
Zinc cation activates Gsk3b.
Amyloid beta protein 40/Amyloid beta protein 42 activates Map3k5.
Fe2+ activates Cdk5.
Cdk5 activates Gsk3b.
Cdk5 activates Mapt by phosphorylation.
Cdk5r1 activates Mapt by phosphorylation.
Casp3/101967214 [CASP3] activates Mapt.
Casp7 activates Mapt.
Psen1 activates Gsk3b.
Gsk3b inhibits Kif5b group (Kif5b, Kif5a, Kif5c, Klc2, Klc4, Klc3, Klc1) by phosphorylation.
[Protein]-N(epsilon)-(carboxymethyl)lysine/[Protein]-N(epsilon)-(carboxyethyl)lysine/[Protein]-pyrraline activates Ager.
Tnf activates Tnfrsf1a.
Ins activates Insr.
Insr activates Irs1 group (Irs1, Irs2, Irs4, 101975126 [IRS3]) by phosphorylation.
Irs1 group activates Pik3cb group (Pik3cb, Pik3ca, Pik3cd, Pik3r1, Pik3r2, Pik3r3, 101962660 [PIK3CA_B_D], 101965906 [PIK3CA_B_D], 101968896 [PIK3CA_B_D]).
Pik3cb group activates Phosphatidylinositol-3,4,5-trisphosphate.
Phosphatidylinositol-3,4,5-trisphosphate activates Akt2/Akt1/Akt3.
Eif2ak2 inhibits Irs1 group by phosphorylation.
Mapk8/Mapk10/Mapk9 inhibits Irs1 group by phosphorylation.
Chuk/Ikbkb/Ikbkg inhibits Irs1 group by phosphorylation.
Mtor inhibits the complex of Ulk1/Ulk2 + Atg13 + Rb1cc1 + Atg101 by phosphorylation.
The complex of Becn2/Becn1 + Pik3r4 + Pik3c3 + Atg14 + Nrbf2/101962094 [NRBF2] activates 1-Phosphatidyl-1D-myo-inositol 3-phosphate.
1-Phosphatidyl-1D-myo-inositol 3-phosphate activates Wipi2/Wipi1.
Atg2b/Atg2a binds Wipi2/Wipi1.

Genes
Gapdh (101963002): glyceraldehyde-3-phosphate dehydrogenase [K00134; EC 1.2.1.12]
101965577: glyceraldehyde 3-phosphate dehydrogenase (phosphorylating) [K00134; EC 1.2.1.12]
Wnt2b (101963186): protein Wnt-2b [K00182]
Wnt2 (101972595): protein Wnt-2 [K00182]
Sdha (101962735): succinate dehydrogenase [ubiquinone] flavoprotein subunit, mitochondrial [K00234; EC 1.3.5.1]
Sdhb (101969827): succinate dehydrogenase [ubiquinone] iron-sulfur subunit, mitochondrial [K00235; EC 1.3.5.1]
Sdhc (101966877): succinate dehydrogenase cytochrome b560 subunit, mitochondrial isoform X1 [K00236]
Sdhd (101961850): succinate dehydrogenase [ubiquinone] cytochrome b small subunit, mitochondrial isoform X1 [K00237]
101962362: succinate dehydrogenase (ubiquinone) membrane anchor subunit [K00237]
101977359: succinate dehydrogenase (ubiquinone) membrane anchor subunit [K00237]
Wnt3a (101959887): protein Wnt-3a [K00312]
Wnt3 (101960382): proto-oncogene Wnt-3 isoform X1 [K00312]
Wnt4 (101959379): protein Wnt-4 [K00408]
101954447: ubiquinol-cytochrome c reductase iron-sulfur subunit [K00411; EC 7.1.1.8]
Uqcrfs1 (101959727): ubiquinol-cytochrome c reductase iron-sulfur subunit [K00411; EC 7.1.1.8]
CYTB (24576599): cytochrome b [K00412]
Cyc1 (101954680): ubiquinol-cytochrome c reductase cytochrome c1 subunit [K00413]
Uqcrc1 (101956274): ubiquinol-cytochrome c reductase core subunit 1 [K00414]
Uqcrc2 (101973430): ubiquinol-cytochrome c reductase core subunit 2 [K00415]
101954622: ubiquinol-cytochrome c reductase subunit 7 [K00417]
Uqcrb (101976290): ubiquinol-cytochrome c reductase subunit 7 [K00417]
Uqcrq (101970096): ubiquinol-cytochrome c reductase subunit 8 [K00418]
Uqcr10 (101968471): ubiquinol-cytochrome c reductase subunit 9 [K00419]
Uqcr11 (101955110): ubiquinol-cytochrome c reductase subunit 10 [K00420]
Wnt5b (101958982): protein Wnt-5b [K00444]
Wnt5a (101959569): protein Wnt-5a isoform X1 [K00444]
Wnt6 (101963721): protein Wnt-6 [K00445]
Wnt7b (101960896): protein Wnt-7b isoform X1 [K00572]
Wnt7a (101961040): protein Wnt-7a [K00572]
Wnt8a (101961151): protein Wnt-8a [K00714]
Wnt8b (101964030): protein Wnt-8b [K00714]
Pik3c3 (101977547): phosphatidylinositol 3-kinase catalytic subunit type 3 [K00914; EC 2.7.1.137]
101962660: phosphatidylinositol-4,5-bisphosphate 3-kinase catalytic subunit alpha/beta/delta [K00922; EC 2.7.1.153]
101965906: phosphatidylinositol-4,5-bisphosphate 3-kinase catalytic subunit alpha/beta/delta [K00922; EC 2.7.1.153]
101968896: phosphatidylinositol-4,5-bisphosphate 3-kinase catalytic subunit alpha/beta/delta [K00922; EC 2.7.1.153]
Pik3cb (101970750): phosphatidylinositol 4,5-bisphosphate 3-kinase catalytic subunit beta isoform [K00922; EC 2.7.1.153]
Pik3ca (101976353): phosphatidylinositol 4,5-bisphosphate 3-kinase catalytic subunit alpha isoform [K00922; EC 2.7.1.153]
Pik3cd (101978230): phosphatidylinositol 4,5-bisphosphate 3-kinase catalytic subunit delta isoform isoform X1 [K00922; EC 2.7.1.153]
Lpl (101969304): lipoprotein lipase [K01059; EC 3.1.1.34]
Wnt9a (101963300): protein Wnt-9a [K01064]
Wnt9b (101966718): protein Wnt-9b [K01064]
Wnt10a (101964021): protein Wnt-10a [K01357]
Wnt10b (101970053): protein Wnt-10b [K01357]
Capn1 (101971832): calpain-1 [K01367; EC 3.4.22.52]
Wnt11 (101960178): protein Wnt-11 isoform X1 [K01384]
Mme (101956750): neprilysin [K01389; EC 3.4.24.11]
Ide (101954841): insulysin [K01408; EC 3.4.24.56]
Wnt16 (101975144): protein Wnt-16 [K01558]
Apaf1 (101954329): apoptotic protease-activating factor [K02084]
Apc (101957905): adenomatous polyposis coli protein isoform X6 [K02085]
Apc2 (101964681): adenomatous polyposis coli protein 2 [K02085]
Cdk5 (101977833): (RefSeq) cyclin-dependent-like kinase 5 [K02090; EC 2.7.11.22]
Ctnnb1 (101958056): catenin beta-1 isoform X1 [K02105]
ATP8 (24576620): ATP synthase F0 subunit 8 [K02125]
ATP6 (24576593): ATP synthase F0 subunit 6 [K02126]
Atp5pb (101960813): ATP synthase F(0) complex subunit B1, mitochondrial [K02127]
Atp5mc3 (101961143): ATP synthase F(0) complex subunit C3, mitochondrial [K02128]
Atp5mc2 (101961240): ATP synthase F(0) complex subunit C2, mitochondrial [K02128]
Atp5mc1 (101971005): ATP synthase F(0) complex subunit C1, mitochondrial [K02128]
110597539: F-type H+-transporting ATPase subunit c [K02128]
Atp5pf (101957174): ATP synthase-coupling factor 6, mitochondrial isoform X2 [K02131]
Atp5f1a (101964283): ATP synthase subunit alpha, mitochondrial [K02132]
Atp5f1b (101963748): ATP synthase subunit beta, mitochondrial [K02133; EC 7.1.2.2]
Atp5f1d (101976360): ATP synthase subunit delta, mitochondrial [K02134]
101961097: F-type H+-transporting ATPase subunit epsilon [K02135]
101962852: F-type H+-transporting ATPase subunit epsilon [K02135]
Atp5f1e (101970552): ATP synthase subunit epsilon, mitochondrial [K02135]
Atp5f1c (101976125): ATP synthase subunit gamma, mitochondrial [K02136]
101977728: F-type H+-transporting ATPase subunit gamma [K02136]
Atp5po (101960472): ATP synthase subunit O, mitochondrial [K02137]
Atp5pd (101954838): ATP synthase subunit d, mitochondrial [K02138]
101970457: F-type H+-transporting ATPase subunit d [K02138]
Axin1 (101978674): axin-1 isoform X1 [K02157]
Bad (101960598): bcl2-associated agonist of cell death isoform X2 [K02158]
Dkk4 (101957107): dickkopf-related protein 4 [K02165]
Dkk1 (101964719): dickkopf-related protein 1 [K02165]
Dkk2 (101975187): dickkopf-related protein 2 [K02165]
Calm1 (101967074): calmodulin-1 [K02183]
Calml6 (101972436): calmodulin-like protein 6 [K02183]
Calm2 (101972472): calmodulin-2 [K02183]
101975217: calmodulin [K02183]
Calml4 (101975260): calmodulin-like protein 4 isoform X1 [K02183]
101976513: calmodulin [K02183]
Calml5 (101976794): calmodulin-like protein 5 [K02183]
Calm3 (101978138): calmodulin-3 isoform X2 [K02183]
101967214: caspase 3 [K02187; EC 3.4.22.56]
Casp3 (101975129): caspase-3 isoform X1 [K02187; EC 3.4.22.56]
Fzd2 (101964112): frizzled-2 [K02235]
COX1 (24576617): cytochrome c oxidase subunit I [K02256; EC 7.1.1.9]
COX2 (24576619): cytochrome c oxidase subunit II [K02261]
COX3 (24576594): cytochrome c oxidase subunit III [K02262]
Cox4i2 (101956526): cytochrome c oxidase subunit 4 [K02263]
Cox4i1 (101971634): cytochrome c oxidase subunit 4 [K02263]
Cox5a (101971648): cytochrome c oxidase subunit 5a [K02264]
Cox5b (101965209): cytochrome c oxidase subunit 5b [K02265]
Cox6a1 (101954852): cytochrome c oxidase subunit 6a [K02266]
Cox6a2 (101956567): cytochrome c oxidase subunit 6a [K02266]
101972214: cytochrome c oxidase subunit 6b [K02267]
101963489: cytochrome c oxidase subunit 6c [K02268]
Cox6c (101970194): cytochrome c oxidase subunit 6c [K02268]
Cox7a2l (101958099): cytochrome c oxidase subunit 7a [K02270]
Cox7a1 (101965810): cytochrome c oxidase subunit 7a [K02270]
Cox7a2 (101966864): cytochrome c oxidase subunit 7a [K02270]
101957551: cytochrome c oxidase subunit 7b [K02271]
Cox7b (101967130): cytochrome c oxidase subunit 7b [K02271]
101968917: cytochrome c oxidase subunit 7b [K02271]
Cox7b2 (101969650): cytochrome c oxidase subunit 7b [K02271]
120889201: cytochrome c oxidase subunit 7b [K02271]
Cox7c (101961000): cytochrome c oxidase subunit 7c [K02272]
101958081: cytochrome c oxidase subunit 8 [K02273]
Cox8a (101964414): cytochrome c oxidase subunit 8 [K02273]
Fzd3 (101976944): frizzled-3 isoform X1 [K02329]
Dvl3 (101963152): segment polarity protein dishevelled homolog DVL-3 isoform X1 [K02353]
Dvl2 (101968353): segment polarity protein dishevelled homolog DVL-2 isoform X3 [K02353]
Dvl1 (101977696): segment polarity protein dishevelled homolog DVL-1 isoform X1 [K02353]
Fzd4 (101956940): frizzled-4 [K02354]
Fadd (101961740): FAS-associated death domain protein [K02373]
Fzd8 (101955107): frizzled-8 [K02375]
Fzd5 (101966062): frizzled-5 [K02375]
Fzd6 (101964140): frizzled-6 [K02376]
Fzd1 (101955906): frizzled-1 [K02432]
Fzd7 (101961593): frizzled-7 isoform X2 [K02432]
Nfkb1 (101972573): nuclear factor NF-kappa-B p105 subunit isoform X2 [K02580]
Pik3r1 (101962360): phosphatidylinositol 3-kinase regulatory subunit alpha isoform X1 [K02649]
Pik3r2 (101964684): phosphatidylinositol 3-kinase regulatory subunit beta [K02649]
Pik3r3 (101972903): phosphatidylinositol 3-kinase regulatory subunit gamma [K02649]
Psma1 (101972386): proteasome subunit alpha type-1 [K02725; EC 3.4.25.1]
Psma2 (101978162): proteasome subunit alpha type-2 [K02726; EC 3.4.25.1]
Psma3 (101962844): proteasome subunit alpha type-3 isoform X1 [K02727; EC 3.4.25.1]
Psma4 (101958049): proteasome subunit alpha type-4 isoform X1 [K02728; EC 3.4.25.1]
Psma5 (101955531): proteasome subunit alpha type-5 isoform X1 [K02729; EC 3.4.25.1]
Psma6 (101957225): proteasome subunit alpha type-6 [K02730; EC 3.4.25.1]
101964078: 20S proteasome subunit alpha 1 [K02730; EC 3.4.25.1]
Psma7 (101959144): proteasome subunit alpha type-7 [K02731; EC 3.4.25.1]
Psma8 (101966722): proteasome subunit alpha-type 8 [K02731; EC 3.4.25.1]
Psmb1 (101973801): proteasome subunit beta type-1 [K02732; EC 3.4.25.1]
Psmb2 (101973480): proteasome subunit beta type-2 [K02734; EC 3.4.25.1]
Psmb3 (101959316): proteasome subunit beta type-3 [K02735; EC 3.4.25.1]
Psmb4 (101961839): proteasome subunit beta type-4 [K02736; EC 3.4.25.1]
Psmb5 (101977504): proteasome subunit beta type-5 [K02737; EC 3.4.25.1]
Psmb6 (101969147): proteasome subunit beta type-6 [K02738; EC 3.4.25.1]
101974062: 20S proteasome subunit beta 1 [K02738; EC 3.4.25.1]
Psmb7 (101970805): proteasome subunit beta type-7 [K02739; EC 3.4.25.1]
Hras (101959985): GTPase HRas isoform X2 [K02833]
Fzd9 (101967677): frizzled-9 [K02842]
Fzd10 (101977590): frizzled-10 [K02842]
Psmd2 (101961362): 26S proteasome non-ATPase regulatory subunit 2 isoform X2 [K03028]
Psmd4 (101959834): 26S proteasome non-ATPase regulatory subunit 4 [K03029]
Psmd14 (101958039): 26S proteasome non-ATPase regulatory subunit 14 isoform X2 [K03030]
101966464: 26S proteasome regulatory subunit N12 [K03031]
Psmd8 (101978263): 26S proteasome non-ATPase regulatory subunit 8 [K03031]
Psmd1 (101958768): 26S proteasome non-ATPase regulatory subunit 1 [K03032]
Psmd3 (101970031): 26S proteasome non-ATPase regulatory subunit 3 [K03033]
Psmd12 (101955393): 26S proteasome non-ATPase regulatory subunit 12 [K03035]
Psmd11 (101975410): 26S proteasome non-ATPase regulatory subunit 11 isoform X2 [K03036]
Psmd6 (101958801): 26S proteasome non-ATPase regulatory subunit 6 [K03037]
Psmd7 (101974984): 26S proteasome non-ATPase regulatory subunit 7 [K03038]
Psmd13 (101957797): 26S proteasome non-ATPase regulatory subunit 13 isoform X1 [K03039]
Psmc2 (101958152): 26S proteasome regulatory subunit 7 [K03061]
Psmc1 (101978268): 26S proteasome regulatory subunit 4 isoform X1 [K03062]
Psmc4 (101960132): 26S proteasome regulatory subunit 6B [K03063]
Psmc6 (101969826): 26S proteasome regulatory subunit 10B [K03064]
Psmc3 (101974396): 26S proteasome regulatory subunit 6A isoform X1 [K03065]
Psmc5 (101974206): 26S proteasome regulatory subunit 8 isoform X1 [K03066]
Lrp6 (101964123): low-density lipoprotein receptor-related protein 6 [K03068]
Lrp5 (101971833): low-density lipoprotein receptor-related protein 5 [K03068]
Frat1 (101969989): proto-oncogene FRAT1 [K03069]
Gsk3b (101976552): glycogen synthase kinase-3 beta isoform X1 [K03083; EC 2.7.11.26]
Frat2 (101969711): LOW QUALITY PROTEIN: GSK-3-binding protein FRAT2 [K03096]
Csnk2a2 (101961305): casein kinase II subunit alpha' [K03097; EC 2.7.11.1]
Csnk2a1 (101976971): casein kinase II subunit alpha isoform X1 [K03097; EC 2.7.11.1]
Csnk2b (101961391): casein kinase II subunit beta isoform X2 [K03115]
Tnf (101964913): tumor necrosis factor [K03156]
Tnfrsf1a (101965886): tumor necrosis factor receptor superfamily member 1A isoform X3 [K03158]
Traf2 (101958428): TNF receptor-associated factor 2 isoform X6 [K03173; EC 2.3.2.27]
Wnt1 (101970345): proto-oncogene Wnt-1 [K03209]
Eif2s1 (101957131): translation initiation factor 2 subunit 1 [K03237]
Capn2 (101956753): calpain-2 [K03853; EC 3.4.22.53]
ND1 (24576609): NADH dehydrogenase subunit 1 [K03878; EC 7.1.1.2]
ND2 (24576612): NADH dehydrogenase subunit 2 [K03879; EC 7.1.1.2]
ND3 (24576621): NADH dehydrogenase subunit 3 [K03880; EC 7.1.1.2]
ND4 (24576624): NADH dehydrogenase subunit 4 [K03881; EC 7.1.1.2]
ND4L (24576595): NADH dehydrogenase subunit 4L [K03882; EC 7.1.1.2]
ND5 (24576598): NADH dehydrogenase subunit 5 [K03883; EC 7.1.1.2]
ND6 (24576601): NADH dehydrogenase subunit 6 [K03884; EC 7.1.1.2]
Ndufs1 (101961283): NADH-ubiquinone oxidoreductase 75 kDa subunit, mitochondrial isoform X1 [K03934; EC 7.1.1.2]
Ndufs2 (101964264): NADH dehydrogenase [ubiquinone] iron-sulfur protein 2, mitochondrial isoform X1 [K03935; EC 7.1.1.2]
Ndufs3 (101972781): NADH dehydrogenase [ubiquinone] iron-sulfur protein 3, mitochondrial [K03936; EC 7.1.1.2]
Ndufs4 (101964355): NADH dehydrogenase [ubiquinone] iron-sulfur protein 4, mitochondrial isoform X2 [K03937]
Ndufs5 (101962910): NADH dehydrogenase [ubiquinone] iron-sulfur protein 5 [K03938]
Ndufs6 (101954310): NADH dehydrogenase [ubiquinone] iron-sulfur protein 6, mitochondrial [K03939]
Ndufs7 (101977577): NADH dehydrogenase [ubiquinone] iron-sulfur protein 7, mitochondrial isoform X1 [K03940; EC 7.1.1.2]
Ndufs8 (101965462): NADH dehydrogenase [ubiquinone] iron-sulfur protein 8, mitochondrial isoform X4 [K03941; EC 7.1.1.2]
Ndufv1 (101967499): NADH dehydrogenase [ubiquinone] flavoprotein 1, mitochondrial [K03942; EC 7.1.1.2]
Ndufv2 (101962428): NADH dehydrogenase [ubiquinone] flavoprotein 2, mitochondrial [K03943; EC 7.1.1.2]
Ndufv3 (101967848): NADH dehydrogenase [ubiquinone] flavoprotein 3, mitochondrial isoform X1 [K03944]
Ndufa1 (101955935): NADH dehydrogenase [ubiquinone] 1 alpha subcomplex subunit 1 [K03945]
Ndufa2 (101977458): NADH dehydrogenase [ubiquinone] 1 alpha subcomplex subunit 2 [K03946]
101977537: NADH dehydrogenase (ubiquinone) 1 alpha subcomplex subunit 2 [K03946]
101977816: NADH dehydrogenase (ubiquinone) 1 alpha subcomplex subunit 2 [K03946]
Ndufa3 (101969181): NADH dehydrogenase [ubiquinone] 1 alpha subcomplex subunit 3 [K03947]
101957376: NADH dehydrogenase (ubiquinone) 1 alpha subcomplex subunit 4 [K03948]
Coxfa4l2 (101969237): NADH dehydrogenase [ubiquinone] 1 alpha subcomplex subunit 4-like 2 isoform X1 [K03948]
Coxfa4 (101977887): cytochrome c oxidase subunit NDUFA4 [K03948]
Ndufa5 (101972317): NADH dehydrogenase [ubiquinone] 1 alpha subcomplex subunit 5 [K03949]
Ndufa6 (101960435): NADH dehydrogenase [ubiquinone] 1 alpha subcomplex subunit 6 isoform X2 [K03950]
Ndufa7 (101974860): NADH dehydrogenase [ubiquinone] 1 alpha subcomplex subunit 7 isoform X1 [K03951]
Ndufa8 (101963107): NADH dehydrogenase [ubiquinone] 1 alpha subcomplex subunit 8 [K03952]
Ndufa9 (101972229): NADH dehydrogenase [ubiquinone] 1 alpha subcomplex subunit 9, mitochondrial [K03953]
Ndufa10 (101955347): NADH dehydrogenase [ubiquinone] 1 alpha subcomplex subunit 10, mitochondrial [K03954]
Ndufab1 (101978007): acyl carrier protein, mitochondrial [K03955]
Ndufa11 (101956576): NADH dehydrogenase [ubiquinone] 1 alpha subcomplex subunit 11 [K03956]
Ndufb1 (120886153): NADH dehydrogenase [ubiquinone] 1 beta subcomplex subunit 1 [K03957]
Ndufb2 (101970949): NADH dehydrogenase [ubiquinone] 1 beta subcomplex subunit 2, mitochondrial [K03958]
Ndufb3 (101957101): NADH dehydrogenase [ubiquinone] 1 beta subcomplex subunit 3 [K03959]
101975601: NADH dehydrogenase (ubiquinone) 1 beta subcomplex subunit 4 [K03960]
Ndufb4 (101978209): NADH dehydrogenase [ubiquinone] 1 beta subcomplex subunit 4 [K03960]
Ndufb5 (101956965): NADH dehydrogenase [ubiquinone] 1 beta subcomplex subunit 5, mitochondrial [K03961]
Ndufb6 (101958105): NADH dehydrogenase [ubiquinone] 1 beta subcomplex subunit 6 [K03962]
Ndufb7 (101973463): NADH dehydrogenase [ubiquinone] 1 beta subcomplex subunit 7 [K03963]
Ndufb8 (101963444): NADH dehydrogenase [ubiquinone] 1 beta subcomplex subunit 8, mitochondrial [K03964]
Ndufb9 (101960422): NADH dehydrogenase [ubiquinone] 1 beta subcomplex subunit 9 [K03965]
Ndufb10 (101970290): NADH dehydrogenase [ubiquinone] 1 beta subcomplex subunit 10 [K03966]
Ndufc1 (101958958): NADH dehydrogenase [ubiquinone] 1 subunit C1, mitochondrial [K03967]
Ndufc2 (101967941): NADH dehydrogenase [ubiquinone] 1 subunit C2 [K03968]
Chrm1 (101959071): muscarinic acetylcholine receptor M1 [K04129]
Chrm5 (101957945): muscarinic acetylcholine receptor M5 [K04131]
Chrm3 (101960541): muscarinic acetylcholine receptor M3 [K04131]
Ppp3cb (101970348): serine/threonine-protein phosphatase 2B catalytic subunit beta isoform isoform X8 [K04348; EC 3.1.3.16]
Ppp3ca (101973345): serine/threonine-protein phosphatase 2B catalytic subunit alpha isoform isoform X1 [K04348; EC 3.1.3.16]
Ppp3cc (101975512): serine/threonine-protein phosphatase 2B catalytic subunit gamma isoform isoform X1 [K04348; EC 3.1.3.16]
Braf (101971244): serine/threonine-protein kinase B-raf isoform X5 [K04365; EC 2.7.11.1]
Raf1 (101976082): RAF proto-oncogene serine/threonine-protein kinase isoform X1 [K04366; EC 2.7.11.1]
Map2k1 (101971364): dual specificity mitogen-activated protein kinase kinase 1 isoform X1 [K04368; EC 2.7.12.2]
Map2k2 (101974776): dual specificity mitogen-activated protein kinase kinase 2 [K04369; EC 2.7.12.2]
Mapk3 (101957333): mitogen-activated protein kinase 3 [K04371; EC 2.7.11.24]
Mapk1 (101970679): mitogen-activated protein kinase 1 [K04371; EC 2.7.11.24]
101958119: cyclic AMP-dependent transcription factor ATF-4 [K04374]
Atf4 (101961798): cyclic AMP-dependent transcription factor ATF-4 [K04374]
Mapt (101962404): microtubule-associated protein tau isoform X1 [K04380]
Il1a (101959879): interleukin-1 alpha isoform X1 [K04383]
Axin2 (101957727): axin-2 isoform X1 [K04385]
Fas (101960630): tumor necrosis factor receptor superfamily member 6 [K04390]
Casp7 (101967641): caspase 7 [K04397; EC 3.4.22.60]
Casp8 (101958442): caspase-8 isoform X1 [K04398; EC 3.4.22.61]
Casp9 (101968688): caspase-9 [K04399; EC 3.4.22.62]
Map3k5 (101976557): mitogen-activated protein kinase kinase kinase 5 [K04426; EC 2.7.11.25]
Map2k7 (101971730): dual specificity mitogen-activated protein kinase kinase 7 isoform X2 [K04431; EC 2.7.12.2]
Mapk8 (101963371): mitogen-activated protein kinase 8 isoform X2 [K04440; EC 2.7.11.24]
Mapk10 (101976523): mitogen-activated protein kinase 10 isoform X1 [K04440; EC 2.7.11.24]
Mapk9 (101978549): mitogen-activated protein kinase 9 isoform X2 [K04440; EC 2.7.11.24]
Ddit3 (101971356): DNA damage-inducible transcript 3 protein [K04452]
Akt2 (101955522): RAC-beta serine/threonine-protein kinase [K04456; EC 2.7.11.1]
Akt1 (101969987): RAC-alpha serine/threonine-protein kinase isoform X1 [K04456; EC 2.7.11.1]
Akt3 (101972098): RAC-gamma serine/threonine-protein kinase isoform X1 [K04456; EC 2.7.11.1]
Chuk (101955124): inhibitor of nuclear factor kappa-B kinase subunit alpha [K04467; EC 2.7.11.10]
Psen1 (101971468): presenilin-1 isoform X1 [K04505; EC 3.4.23.-]
Il1b (101963670): interleukin-1 beta [K04519]
App (101959175): amyloid beta A4 protein [K04520]
Bace1 (101977839): beta-site APP-cleaving enzyme 1 (memapsin 2) [K04521; EC 3.4.23.46]
Psen2 (101965730): presenilin 2 [K04522; EC 3.4.23.-]
Apoe (101961664): apolipoprotein E [K04524]
Ins (101966207): insulin precursor [K04526]
Insr (101963540): insulin receptor [K04527; EC 2.7.10.1]
Snca (101958713): alpha-synuclein [K04528]
Apbb1 (101960748): amyloid beta A4 precursor protein-binding family B member 1 [K04529]
Nae1 (101968578): NEDD8-activating enzyme E1 regulatory subunit [K04532]
Lrp1 (101968167): low-density lipoprotein receptor-related protein 1 (alpha-2-macroglobulin receptor) [K04550]
Grm5 (101963481): metabotropic glutamate receptor 5 isoform X1 [K04604]
101971998: guanine nucleotide-binding protein G(q) subunit alpha [K04634]
Bid (101957874): BH3 interacting domain death agonist [K04726]
Rela (101955316): transcription factor p65 [K04735]
Chrna7 (101976251): neuronal acetylcholine receptor subunit alpha-7 [K04809]
Cacna1c (101960408): voltage-dependent L-type calcium channel subunit alpha-1C isoform X1 [K04850]
Cacna1d (101956898): voltage-dependent L-type calcium channel subunit alpha-1D isoform X14 [K04851]
Cacna1f (101975826): voltage-dependent L-type calcium channel subunit alpha-1F isoform X1 [K04853]
Cacna1s (101963720): voltage-dependent L-type calcium channel subunit alpha-1S [K04857]
Itpr1 (101962775): inositol 1,4,5-trisphosphate receptor type 1 isoform X9 [K04958]
Itpr2 (101962301): inositol 1,4,5-trisphosphate receptor type 2 isoform X1 [K04959]
Itpr3 (101975553): inositol 1,4,5-trisphosphate receptor type 3 isoform X2 [K04960]
Ryr3 (101957382): ryanodine receptor 3 isoform X1 [K04963]
Grin1 (101976382): glutamate receptor ionotropic, NMDA 1 isoform X4 [K05208]
Grin2a (101976449): glutamate receptor ionotropic, NMDA 2A [K05209]
Grin2b (101954934): glutamate receptor ionotropic, NMDA 2B isoform X1 [K05210]
Grin2c (101971140): glutamate receptor ionotropic, NMDA 2C [K05211]
Grin2d (101975537): glutamate receptor ionotropic, NMDA 2D [K05212]
Il6 (101955981): LOW QUALITY PROTEIN: interleukin-6 [K05405]
Csf1 (101970499): macrophage colony-stimulating factor 1 [K05453]
Atp2a3 (101954393): sarcoplasmic/endoplasmic reticulum calcium ATPase 3 isoform X2 [K05853; EC 7.2.2.10]
Atp2a1 (101962754): sarcoplasmic/endoplasmic reticulum calcium ATPase 1 isoform X1 [K05853; EC 7.2.2.10]
Atp2a2 (101963145): sarcoplasmic/endoplasmic reticulum calcium ATPase 2 isoform X2 [K05853; EC 7.2.2.10]
Plcb1 (101954421): 1-phosphatidylinositol 4,5-bisphosphate phosphodiesterase beta-1 isoform X1 [K05858; EC 3.1.4.11]
Plcb2 (101958232): 1-phosphatidylinositol 4,5-bisphosphate phosphodiesterase beta-2 isoform X1 [K05858; EC 3.1.4.11]
Plcb3 (101961077): 1-phosphatidylinositol 4,5-bisphosphate phosphodiesterase beta-3 isoform X1 [K05858; EC 3.1.4.11]
Plcb4 (101978560): 1-phosphatidylinositol 4,5-bisphosphate phosphodiesterase beta-4 [K05858; EC 3.1.4.11]
Vdac1 (101968366): voltage-dependent anion-selective channel protein 1 [K05862]
Slc25a5 (101960247): ADP/ATP translocase 2 [K05863]
Slc25a6 (101964418): ADP/ATP translocase 3 [K05863]
Slc25a31 (101968558): ADP/ATP translocase 4 [K05863]
Slc25a4 (101973445): ADP/ATP translocase 1 [K05863]
Ppid (101978304): peptidyl-prolyl isomerase D [K05864; EC 5.2.1.8]
Adam17 (101977925): disintegrin and metalloproteinase domain-containing protein 17 [K06059; EC 3.4.24.86]
Psenen (101965943): presenilin enhancer 2 [K06170]
Ncstn (101964349): nicastrin [K06171]
Aph1b (101956309): gamma-secretase subunit APH-1 [K06172]
Aph1a (101970178): gamma-secretase subunit APH-1 [K06172]
Ppp3r1 (101960354): calcineurin subunit B type 1 isoform X2 [K06268]
Ppp3r2 (101977831): calcineurin subunit B type 2 [K06268]
Adrm1 (101960003): proteasomal ubiquitin receptor ADRM1 isoform X2 [K06691]
Psmd9 (101956670): 26S proteasome non-ATPase regulatory subunit 9 [K06693]
Adam10 (101970693): disintegrin and metalloproteinase domain-containing protein 10 [K06704; EC 3.4.24.81]
Irs2 (101956314): insulin receptor substrate 2 [K07187]
Mtor (101978245): serine/threonine-protein kinase mTOR [K07203; EC 2.7.11.1]
Ikbkb (101957398): inhibitor of nuclear factor kappa-B kinase subunit beta isoform X1 [K07209; EC 2.7.11.10]
Ikbkg (101955264): NF-kappa-B essential modulator isoform X5 [K07210]
Tuba8 (101958916): tubulin alpha-8 chain isoform X1 [K07374]
101968254: tubulin alpha [K07374]
Tuba4a (101969889): tubulin alpha-4A chain [K07374]
101970177: tubulin alpha [K07374]
101972766: tubulin alpha [K07374]
101973055: tubulin alpha [K07374]
Tuba1c (101973343): tubulin alpha [K07374]
101975061: tubulin alpha [K07374]
Tubal3 (101978071): tubulin alpha chain-like 3 [K07374]
120887441: tubulin alpha [K07374]
101962295: tubulin beta-2B chain [K07375]
Tubb4b (101973284): tubulin beta-4B chain [K07375]
Bace2 (101972083): beta-site APP-cleaving enzyme 2 (memapsin 1) [K07747; EC 3.4.23.45]
Kras (101964114): GTPase KRas isoform X1 [K07827]
Nras (101975906): GTPase NRas [K07828]
Nox1 (101964480): NADPH oxidase 1 [K08008]
Ulk2 (101962644): serine/threonine-protein kinase ULK2 isoform X2 [K08269; EC 2.7.11.1]
Atg13 (101955600): autophagy-related protein 13 [K08331]
Pik3r4 (101964109): (RefSeq) phosphoinositide 3-kinase regulatory subunit 4 [K08333; EC 2.7.11.1]
Becn2 (101959339): beclin [K08334]
Becn1 (101972648): beclin [K08334]
Hsd17b10 (101970603): 3-hydroxyacyl-CoA dehydrogenase / 3-hydroxy-2-methylbutyryl-CoA dehydrogenase [K08683; EC 1.1.1.35, 1.1.1.178]
101955750: cytochrome c [K08738]
101956388: cytochrome c [K08738]
101957481: cytochrome c [K08738]
101972402: cytochrome c [K08738]
101973277: cytochrome c [K08738]
101974249: cytochrome c [K08738]
101976326: cytochrome c [K08738]
101978532: cytochrome c [K08738]
106144614: cytochrome c [K08738]
Araf (101960571): serine/threonine-protein kinase A-Raf isoform X2 [K08845; EC 2.7.11.1]
Ern1 (101969299): (RefSeq) serine/threonine-protein kinase/endoribonuclease IRE1 [K08852; EC 2.7.11.1, 3.1.26.-]
Eif2ak3 (101976950): (RefSeq) eukaryotic translation initiation factor 2-alpha kinase 3 isoform X1 [K08860; EC 2.7.11.1]
101957545: LOW QUALITY PROTEIN: casein kinase I-like [K08957; EC 2.7.11.1]
Csnk1a1 (101967094): casein kinase I isoform X1 [K08957; EC 2.7.11.1]
Csnk1e (101967743): casein kinase I isoform X2 [K08960; EC 2.7.11.1]
Xbp1 (101972507): X box-binding protein 1 [K09027]
Ppif (101976337): peptidyl-prolyl cis-trans isomerase F, mitochondrial isoform X1 [K09565; EC 5.2.1.8]
Kif5b (101966142): kinesin-1 heavy chain [K10396; EC 5.6.1.3]
Kif5a (101973280): kinesin heavy chain isoform X6 [K10396; EC 5.6.1.3]
Kif5c (101973754): kinesin heavy chain [K10396; EC 5.6.1.3]
Klc2 (101958700): kinesin light chain [K10407]
Klc4 (101960628): kinesin light chain [K10407]
Klc3 (101972161): kinesin light chain [K10407]
Klc1 (101975249): kinesin light chain [K10407]
Sem1 (101958214): 26S proteasome complex subunit SEM1 [K10881]
Ndufb11 (101957136): NADH dehydrogenase [ubiquinone] 1 beta subcomplex subunit 11, mitochondrial [K11351]
Ndufa12 (106144863): NADH dehydrogenase [ubiquinone] 1 alpha subcomplex subunit 12 isoform X1 [K11352]
Ndufa13 (101975524): NADH dehydrogenase [ubiquinone] 1 alpha subcomplex subunit 13 isoform X1 [K11353]
Cdk5r1 (101974842): cyclin-dependent kinase 5 activator 1 [K11716]
Ptgs2 (101959207): prostaglandin G/H synthase 2 [K11987; EC 1.14.99.1]
101968980: prostaglandin-endoperoxide synthase 2 [K11987; EC 1.14.99.1]
Nos1 (101957059): nitric oxide synthase, brain [K13240; EC 1.14.13.39]
Nos2 (101971227): nitric oxide synthase, inducible [K13241; EC 1.14.13.39]
Slc39a2 (101959022): solute carrier family 39 (zinc transporter), member 1/2/3 [K14709]
Slc39a3 (101963254): solute carrier family 39 (zinc transporter), member 1/2/3 [K14709]
Slc39a1 (101977387): solute carrier family 39 (zinc transporter), member 1/2/3 [K14709]
Slc39a4 (101974880): solute carrier family 39 (zinc transporter), member 4 [K14710]
Slc39a5 (101959648): solute carrier family 39 (zinc transporter), member 5 [K14711]
Slc39a6 (101968428): solute carrier family 39 (zinc transporter), member 6 [K14712]
Slc39a7 (101957298): solute carrier family 39 (zinc transporter), member 7 [K14713]
Slc39a8 (101973058): solute carrier family 39 (zinc transporter), member 8 [K14714]
Slc39a9 (101963123): solute carrier family 39 (zinc transporter), member 9 [K14715]
Slc39a10 (101975115): solute carrier family 39 (zinc transporter), member 10 [K14716]
Slc39a11 (101973665): solute carrier family 39 (zinc transporter), member 11 [K14717]
Vdac2 (101960960): voltage-dependent anion-selective channel protein 2 [K15040]
Vdac3 (101956624): voltage-dependent anion-selective channel protein 3 isoform X1 [K15041]
Irs1 (101966712): insulin receptor substrate 1 [K16172]
Eif2ak2 (101973569): (RefSeq) interferon-induced, double-stranded RNA-activated protein kinase isoform X1 [K16195; EC 2.7.11.1]
101975126: insulin receptor substrate 3 [K17445]
Irs4 (101959997): insulin receptor substrate 4 isoform X2 [K17446]
Rb1cc1 (101958587): RB1-inducible coiled-coil protein 1 [K17589]
Atg14 (101959797): beclin 1-associated autophagy-related key regulator [K17889]
Atg2b (101967312): autophagy-related protein 2 [K17906]
Atg2a (101977860): autophagy-related protein 2 [K17906]
Wipi2 (101959580): autophagy-related protein 18 [K17908]
Wipi1 (101959822): autophagy-related protein 18 [K17908]
Ager (101972046): receptor for advanced glycosylation end products [K19722]
Atg101 (101966895): autophagy-related protein 101 [K19730]
Rtn4 (101961616): reticulon-4 [K20720]
Rtn3 (101966637): reticulon-3 [K20723]
Mcu (101969389): calcium uniporter protein, mitochondrial [K20858]
Nrbf2 (101961026): nuclear receptor-binding factor 2 [K21246]
101962094: nuclear receptor-binding factor 2 [K21246]
Ulk1 (101965763): serine/threonine-protein kinase ULK1 [K21357; EC 2.7.11.1]
Slc11a2 (101959337): natural resistance-associated macrophage protein 2 isoform X1 [K21398]
Cybb (101966992): NADPH oxidase 2 [K21421; EC 1.-.-.-]
Nox4 (101962533): NADPH oxidase 4 [K21423; EC 1.6.3.-]
